Organism: Mixta tenebrionis. Proteins placed by automatic annotation (unreviewed entries).

Member: anhydro-N-acetylmuramic acid kinase (EC 2.7.1.170). Genes: anmK (FKM52_00450, A0A506VF83)
  1,6-anhydro-N-acetyl-beta-muramate + ATP + H2O = N-acetyl-D-muramate 6-phosphate + ADP + H(+) [RHEA:24952]
Member: N-acetylmuramic acid 6-phosphate etherase (EC 4.2.1.126). Genes: murQ (FKM52_16755, A0A506V5A7)
  N-acetyl-D-muramate 6-phosphate + H2O = N-acetyl-D-glucosamine 6-phosphate + (R)-lactate [RHEA:26410]
Member: UDP-N-acetylmuramate L-alanyl-gamma-D-glutamyl-meso-2,6-diaminoheptanedioate ligase (EC 6.3.2.45). Genes: mpl (FKM52_16125, A0A506V6P5)
  UDP-N-acetyl-alpha-D-muramate + L-alanyl-gamma-D-glutamyl-meso-2,6-diaminopimelate + ATP = UDP-N-acetyl-alpha-D-muramoyl-L-alanyl-gamma-D-glutamyl-meso-2,6-diaminopimelate + ADP + phosphate + H(+) [RHEA:29563]
Other members. Genes: nagZ (FKM52_01500, A0A506VE70)

Pathway: peptidoglycan recycling (cell wall biogenesis) in Mixta tenebrionis.
